Organism: Nocardioides soli. Proteins placed by automatic annotation (unreviewed entries).

Sub-pathway: IMP from 5-formamido-1-(5-phospho-D-ribosyl)imidazole-4-carboxamide
Step 1 of 1: IMP cyclohydrolase (EC 3.5.4.10); phosphoribosylaminoimidazolecarboxamide formyltransferase (EC 2.1.2.3). Genes: purH (FHU40_001450, A0A7W4VTV4)
  IMP + H2O = 5-formamido-1-(5-phospho-D-ribosyl)imidazole-4-carboxamide [RHEA:18445]
  (6R)-10-formyltetrahydrofolate + 5-amino-1-(5-phospho-beta-D-ribosyl)imidazole-4-carboxamide = 5-formamido-1-(5-phospho-D-ribosyl)imidazole-4-carboxamide + (6S)-5,6,7,8-tetrahydrofolate [RHEA:22192]

Sub-pathway: N(1)-(5-phospho-D-ribosyl)glycinamide from 5-phospho-alpha-D-ribose 1-diphosphate
Step 1 of 2: amidophosphoribosyltransferase (EC 2.4.2.14). Genes: purF (FHU40_005155, A0A7W4Z3S6)
  5-phospho-beta-D-ribosylamine + L-glutamate + diphosphate = 5-phospho-alpha-D-ribose 1-diphosphate + L-glutamine + H2O [RHEA:14905]
Step 2 of 2: phosphoribosylamine--glycine ligase (EC 6.3.4.13). Genes: purD (FHU40_005121, A0A7W4W185)
  5-phospho-beta-D-ribosylamine + glycine + ATP = N(1)-(5-phospho-beta-D-ribosyl)glycinamide + ADP + phosphate + H(+) [RHEA:17453]

Sub-pathway: N(2)-formyl-N(1)-(5-phospho-D-ribosyl)glycinamide from N(1)-(5-phospho-D-ribosyl)glycinamide (10-formyl THF route)
Step 1 of 1: phosphoribosylglycinamide formyltransferase 1 (EC 2.1.2.2). Genes: purN (FHU40_001451, A0A7W4VTR4)
  N(1)-(5-phospho-beta-D-ribosyl)glycinamide + (6R)-10-formyltetrahydrofolate = N(2)-formyl-N(1)-(5-phospho-beta-D-ribosyl)glycinamide + (6S)-5,6,7,8-tetrahydrofolate + H(+) [RHEA:15053]

Sub-pathway: 5-amino-1-(5-phospho-D-ribosyl)imidazole from N(2)-formyl-N(1)-(5-phospho-D-ribosyl)glycinamide
Step 1 of 2: phosphoribosylformylglycinamidine synthase (EC 6.3.5.3). Genes: purS (FHU40_005130, A0A7W4W0N4), purL (FHU40_005137, A0A7W4W1M2)
  N(2)-formyl-N(1)-(5-phospho-beta-D-ribosyl)glycinamide + L-glutamine + ATP + H2O = 2-formamido-N(1)-(5-O-phospho-beta-D-ribosyl)acetamidine + L-glutamate + ADP + phosphate + H(+) [RHEA:17129]
Step 1 of 2: phosphoribosylformylglycinamidine synthase (EC 6.3.5.3); glutaminase (EC 3.5.1.2). Genes: purQ (FHU40_005131, A0A7W4W0L7)
  N(2)-formyl-N(1)-(5-phospho-beta-D-ribosyl)glycinamide + L-glutamine + ATP + H2O = 2-formamido-N(1)-(5-O-phospho-beta-D-ribosyl)acetamidine + L-glutamate + ADP + phosphate + H(+) [RHEA:17129]
  L-glutamine + H2O = L-glutamate + NH4(+) [RHEA:15889]
Step 2 of 2: phosphoribosylformylglycinamidine cyclo-ligase (EC 6.3.3.1). Genes: purM (FHU40_005156, A0A7W4Z3P5)
  2-formamido-N(1)-(5-O-phospho-beta-D-ribosyl)acetamidine + ATP = 5-amino-1-(5-phospho-beta-D-ribosyl)imidazole + ADP + phosphate + H(+) [RHEA:23032]

Sub-pathway: 5-amino-1-(5-phospho-D-ribosyl)imidazole-4-carboxylate from 5-amino-1-(5-phospho-D-ribosyl)imidazole (N5-CAIR route)
Step 1 of 2: 5-(carboxyamino)imidazole ribonucleotide synthase (EC 6.3.4.18). Genes: purK (FHU40_001355, A0A7W4YZU1)
  5-amino-1-(5-phospho-beta-D-ribosyl)imidazole + hydrogencarbonate + ATP = 5-carboxyamino-1-(5-phospho-D-ribosyl)imidazole + ADP + phosphate + 2 H(+) [RHEA:19317]
Step 2 of 2: 5-(carboxyamino)imidazole ribonucleotide mutase (EC 5.4.99.18). Genes: purE (FHU40_001354, A0A7W4Z071)
  5-carboxyamino-1-(5-phospho-D-ribosyl)imidazole + H(+) = 5-amino-1-(5-phospho-D-ribosyl)imidazole-4-carboxylate [RHEA:13193]

Sub-pathway: 5-amino-1-(5-phospho-D-ribosyl)imidazole-4-carboxamide from 5-amino-1-(5-phospho-D-ribosyl)imidazole-4-carboxylate
Step 1 of 2: phosphoribosylaminoimidazolesuccinocarboxamide synthase (EC 6.3.2.6). Genes: purC (FHU40_005127, A0A7W4Z399)
  5-amino-1-(5-phospho-D-ribosyl)imidazole-4-carboxylate + L-aspartate + ATP = (2S)-2-[5-amino-1-(5-phospho-beta-D-ribosyl)imidazole-4-carboxamido]succinate + ADP + phosphate + 2 H(+) [RHEA:22628]
Step 2 of 2: adenylosuccinate lyase (EC 4.3.2.2). Genes: FHU40_005122 (A0A7W4W1K4)
  (2S)-2-[5-amino-1-(5-phospho-beta-D-ribosyl)imidazole-4-carboxamido]succinate = 5-amino-1-(5-phospho-beta-D-ribosyl)imidazole-4-carboxamide + fumarate [RHEA:23920]
  N(6)-(1,2-dicarboxyethyl)-AMP = fumarate + AMP [RHEA:16853]

Sub-pathway: formate from 10-formyl-5,6,7,8-tetrahydrofolate
Step 1 of 1: formyltetrahydrofolate deformylase (EC 3.5.1.10). Genes: purU (FHU40_005349, A0A7W4W212)
  (6R)-10-formyltetrahydrofolate + H2O = (6S)-5,6,7,8-tetrahydrofolate + formate + H(+) [RHEA:19833]

Pathway: IMP biosynthesis via de novo pathway (purine metabolism) in Nocardioides soli.
